Sulfur metabolism - Sarcophilus harrisii (Tasmanian devil)
KEGG pathway shr00920
Organism: Sarcophilus harrisii (Tasmanian devil) (Eukaryotes > Animals > Mammals > other Metatheria)
Projected from a reference pathway through KEGG orthologs, so not all of it need apply to this organism.
Class: Metabolism > Energy metabolism

Sulfur is an essential element for life and the metabolism of organic sulfur compounds plays an important role in the global sulfur cycle. Sulfur occurs in various oxidation states ranging from +6 in sulfate to -2 in sulfide (H2S). Sulfate reduction can occur in both an energy consuming assimilatory pathway and an energy producing dissimilatory pathway. The assimilatory pathway, which is found in a wide range of organisms, produces reduced sulfur compounds for the biosynthesis of S-containing amino acids and does not lead to direct excretion of sulfide. In the dissimilatory pathway, which is restricted to obligatory anaerobic bacterial and archaeal lineages, sulfate (or sulfur) is the terminal electron acceptor of the respiratory chain producing large quantities of inorganic sulfide. Both pathways start from the activation of sulfate by reaction with ATP to form adenylyl sulfate (APS). In the assimilatory pathway APS is converted to 3'-phosphoadenylyl sulfate (PAPS) and then reduced to sulfite, and sulfite is further reduced to sulfide by the assimilatory sulfite reductase. In the dissimilatory pathway APS is directly reduced to sulfite, and sulfite is further reduced to sulfide by the dissimilatory sulfite reductase. The capacity for oxidation of sulfur is quite widespread among bacteria and archaea, comprising phototrophs and chemolithoautotrophs. The SOX (sulfur-oxidation) system is a well-known sulfur oxidation pathway and is found in both photosynthetic and non-photosynthetic sulfur-oxidizing bacteria. Green sulfur bacteria and purple sulfur bacteria carry out anoxygenic photosynthesis with reduced sulfur compounds such as sulfide and elemental sulfur, as well as thiosulfate (in some species with the SOX system), as the electron donor for photoautotrophic growth. In some chemolithoautotrophic sulfur oxidizers (such as Thiobacillus denitrificans), it has been suggested that dissimilatory sulfur reduction enzymes operate in the reverse direction, forming a sulfur oxidation pathway from sulfite to APS and then to sulfate.

## Reactions
Sulfate <=> Adenylyl sulfate. ATP + Sulfate <=> Diphosphate + Adenylyl sulfate (R00529, EC 2.7.7.4). Catalysed by 3'-phosphoadenosine 5'-phosphosulfate synthase: PAPSS2 (100927713), PAPSS1 (100933857).
Adenylyl sulfate => 3'-Phosphoadenylyl sulfate. ATP + Adenylyl sulfate <=> ADP + 3'-Phosphoadenylyl sulfate (R00509, EC 2.7.1.25). Catalysed by 3'-phosphoadenosine 5'-phosphosulfate synthase: PAPSS2, PAPSS1.
3'-Phosphoadenylyl sulfate => Adenylyl sulfate. 3'-Phosphoadenylyl sulfate + H2O <=> Adenylyl sulfate + Orthophosphate (R00508, EC 3.1.3.7). Catalysed by 3'(2'), 5'-bisphosphate nucleotidase: BPNT1 (100916469); Golgi-resident PAP phosphatase: 100915643, BPNT2 (100927137).
Sulfite => Sulfate. Sulfite + Oxygen + H2O <=> Sulfate + Hydrogen peroxide (R00533, EC 1.8.3.1). Catalysed by sulfite oxidase: SUOX (100925369).
Hydrogen sulfide => S-Sulfanylglutathione. Hydrogen sulfide + Glutathione + Quinone <=> S-Sulfanylglutathione + Hydroquinone (R11929, EC 1.8.5.8). Catalysed by eukaryotic sulfide quinone oxidoreductase: SQOR (100935171).
S-Sulfanylglutathione => Sulfite. S-Sulfanylglutathione + Oxygen + H2O <=> Glutathione + Sulfite (R08678, EC 1.13.11.18). Catalysed by sulfur dioxygenase: ETHE1 (100919768).
Methanethiol => Hydrogen sulfide. Methanethiol + Oxygen + H2O <=> Hydrogen sulfide + Formaldehyde + Hydrogen peroxide (R01851, EC 1.8.3.4). Catalysed by methanethiol oxidase: SELENBP1 (100921000).
Thiosulfate => Sulfite. Thiosulfate + Cyanide ion <=> Sulfite + Thiocyanate (R01931, EC 2.8.1.1). Catalysed by thiosulfate/3-mercaptopyruvate sulfurtransferase: TST (100931863), MPST (100934720).

## Compounds on the reference map, across all species
Acetate; Succinate; 3'-Phosphoadenylyl sulfate; Adenosine 3',5'-bisphosphate; Sulfate; L-Serine; L-Methionine; Acetaldehyde; Sulfur; Sulfite; L-Cysteine; L-Homocysteine; Propanoate; Adenylyl sulfate; Taurine; L-Homoserine; Hydrogen sulfide; Thiosulfate; Methanethiol; Acrylic acid; Dimethyl sulfide; Propenoyl-CoA; O-Acetyl-L-serine; 3-Hydroxypropanoate; O-Succinyl-L-homoserine; 4-Methylthio-2-oxobutanoic acid; Trithionate; Tetrathionate; S-Methyl-L-methionine; 2-(Methylthio)ethanesulfonate; S,S-Dimethyl-beta-propiothetin; 3-(Methylthio)propanoate; Dimethyl sulfone; Dimethyl sulfoxide; Methanesulfonic acid; Alkanesulfonate; S-Sulfanylglutathione; Polysulfide; 3-(Methylthio)propanoyl-CoA; 3-(Methylthio)acryloyl-CoA; (2R)-2-Hydroxy-4-(methylsulfanyl)butanoate; (2R)-4-(Dimethylsulfaniumyl)-2-hydroxybutanoate; Protein-trisulfide; 3-Aminopropyl(dimethyl)sulfanium; 3-Dimethylsulfoniopropionaldehyde

## Related pathways
Glycine, serine and threonine metabolism; Cysteine and methionine metabolism; Propanoate metabolism
